One subsystem of AGORA2 Bacteroides cellulosilyticus ERR2221262, a genome-scale metabolic model of Bacteroides cellulosilyticus ERR2221262, version 2.01: 9 reactions and 8 genes.

- chorismate + L-glutamine -> anthranilate + L-glutamate + H+ + Pyruvate in the cytosol. anthranilate synthase (EC 4.1.3.27), encoded by ERR2221262.contigs.RAST.CDS.4269 and ERR2221262.contigs.RAST.CDS.4270.
- anthranilate + 5-Phospho-alpha-D-ribose 1-diphosphate -> Diphosphate + N-(5-Phospho-D-ribosyl)anthranilate in the cytosol. anthranilate phosphoribosyltransferase (EC 2.4.2.18), encoded by ERR2221262.contigs.RAST.CDS.4268.
- N-(5-Phospho-D-ribosyl)anthranilate <-> 1-(2-Carboxyphenylamino)-1-deoxy-D-ribulose 5-phosphate in the cytosol. phosphoribosylanthranilate isomerase (EC 5.3.1.24), encoded by ERR2221262.contigs.RAST.CDS.4266.
- 1-(2-Carboxyphenylamino)-1-deoxy-D-ribulose 5-phosphate + H+ -> C-(3-Indolyl)-glycerol 3-phosphate + CO2 + H2O in the cytosol. indole-3-glycerol-phosphate synthase (EC 4.1.1.48), encoded by ERR2221262.contigs.RAST.CDS.4267.
- C-(3-Indolyl)-glycerol 3-phosphate + L-serine -> Glyceraldehyde 3-phosphate + H2O + L-tryptophan in the cytosol. tryptophan synthase (indoleglycerol phosphate) (EC 4.2.1.20), encoded by ERR2221262.contigs.RAST.CDS.4271 and ERR2221262.contigs.RAST.CDS.4265.
- C-(3-Indolyl)-glycerol 3-phosphate <-> Glyceraldehyde 3-phosphate + Indole in the cytosol. (1S,2R)-1-C-(indol-3-yl)glycerol 3-phosphate (EC 4.2.1.20), encoded by ERR2221262.contigs.RAST.CDS.4265 and ERR2221262.contigs.RAST.CDS.4271.
- Indole + L-serine -> H2O + L-tryptophan in the cytosol. tryptophan synthase (indole) (EC 4.2.1.122, 4.2.1.20), encoded by ERR2221262.contigs.RAST.CDS.4271 and ERR2221262.contigs.RAST.CDS.4265.
- H2O + L-tryptophan -> Indole + Ammonium + Pyruvate in the cytosol. Tryptophanase (L-tryptophan) irreversible, encoded by ERR2221262.contigs.RAST.CDS.5367.
- chorismate + Ammonium -> anthranilate + H2O + H+ + Pyruvate in the cytosol. anthranilate synthase 2 (EC 4.1.3.27), encoded by ERR2221262.contigs.RAST.CDS.4269 and ERR2221262.contigs.RAST.CDS.4270.

Genes: ERR2221262.contigs.RAST.CDS.4268, ERR2221262.contigs.RAST.CDS.4269, ERR2221262.contigs.RAST.CDS.4270, ERR2221262.contigs.RAST.CDS.4267, ERR2221262.contigs.RAST.CDS.4266, ERR2221262.contigs.RAST.CDS.5367, ERR2221262.contigs.RAST.CDS.4271, ERR2221262.contigs.RAST.CDS.4265

Subsystem: Tryptophan metabolism